Ectoine biosynthesis in Halovulum marinum

Class: Amine and polyamine biosynthesis. Proteins placed by automatic annotation (unreviewed entries).

Sub-pathway: L-ectoine from L-aspartate 4-semialdehyde
Step 1 of 3: diaminobutyrate--2-oxoglutarate transaminase (EC 2.6.1.76). Genes: ectB (GE300_06830, A0A6L5YYE5)
  L-2,4-diaminobutanoate + 2-oxoglutarate = L-aspartate 4-semialdehyde + L-glutamate [RHEA:11160]
Step 2 of 3: diaminobutyrate acetyltransferase (EC 2.3.1.178). Genes: ectA (GE300_06825, A0A6L5YZN1)
  L-2,4-diaminobutanoate + acetyl-CoA = (2S)-4-acetamido-2-aminobutanoate + CoA + H(+) [RHEA:16901]
Step 3 of 3: ectoine synthase (EC 4.2.1.108). Genes: ectC (GE300_06835, A0A6L5Z025)
  (2S)-4-acetamido-2-aminobutanoate = L-ectoine + H2O [RHEA:17281]
